Fe-Mo cofactor biosynthesis in Flavivirga eckloniae

Class: Cofactor biosynthesis. Proteins placed by automatic annotation (unreviewed entries).

Other members. Genes: C1H87_22790 (A0A2K9PWE9)
